MapMan bin: Protein translocation > nucleus > nuclear pore complex (NPC) > outer ring > scaffold nucleoporin (ALADIN)
Species: Oryza sativa Japonica Group
Database: MapMan bin assignment (MapMan store resource 541)
Identifier: 23.5.1.1.8
Parent bin: Protein translocation > nucleus > nuclear pore complex (NPC) > outer ring

Genes assigned to this bin (2):
- LOC4349688 (aladin)
- LOC4351405 (aladin)
